Entner-Doudoroff pathway in Novosphingobium fluoreni

Class: Carbohydrate metabolism. Proteins placed by automatic annotation (unreviewed entries).

Member: phosphogluconate dehydratase (EC 4.2.1.12). Genes: edd (GGR39_001535, A0A7W6FYA8)
  6-phospho-D-gluconate = 2-dehydro-3-deoxy-6-phospho-D-gluconate + H2O [RHEA:17277]
